Pathway: Tryptophan metabolism - Neisseria flavescens
KEGG pathway nfv00380
Organism: Neisseria flavescens (Prokaryotes > Bacteria > Betaproteobacteria > Neisseria)
Genes are placed on KEGG's reference pathway by orthology. The organism may not use every step.
Class: Metabolism > Amino acid metabolism

Reactions
3-Hydroxyanthranilate => Cinnavalininate. 2 3-Hydroxyanthranilate + 4 Oxygen <=> Cinnavalininate + 2 Superoxide + 2 Hydrogen peroxide + 2 H+ (R02670, EC 1.11.1.6). Catalysed by catalase: FAH67_10855.
Indole-3-acetaldehyde => Indole-3-acetate. Indole-3-acetaldehyde + NAD+ + H2O <=> Indole-3-acetate + NADH + H+ (R02678, EC 1.2.1.3). Catalysed by aldehyde dehydrogenase (NAD+): FAH67_06180.
(Indol-3-yl)acetamide => Indole-3-acetate. (Indol-3-yl)acetamide + H2O <=> Indole-3-acetate + Ammonia (R03096, EC 3.5.1.4). Catalysed by amidase: FAH67_07935.
2-Oxoadipate => Glutaryl-CoA. 2-Oxoadipate + CoA + NAD+ <=> Glutaryl-CoA + CO2 + NADH + H+ (R01933, EC 1.2.1.-). Catalysed by dihydrolipoyl dehydrogenase: FAH67_05435, lpdA (FAH67_00995), lpdA (FAH67_04355); 2-oxoglutarate dehydrogenase E2 component (dihydrolipoamide succinyltransferase): odhB (FAH67_00985).
5-Hydroxyindoleacetaldehyde => 5-Hydroxyindoleacetate. 5-Hydroxyindoleacetaldehyde + NAD+ + H2O <=> 5-Hydroxyindoleacetate + H+ + NADH (R04903, EC 1.2.1.3). Catalysed by aldehyde dehydrogenase (NAD+): FAH67_06180.
